Tryptophan metabolism in Centipeda periodontii DSM 2778
Subsystem of AGORA2 Centipeda periodontii DSM 2778, a genome-scale metabolic model of Centipeda periodontii DSM 2778, version 2.01. It holds 8 reactions and 7 genes.

- chorismate + L-glutamine => anthranilate + L-glutamate + proton + Pyruvate in the cytosol. anthranilate synthase (EC 4.1.3.27), encoded by HMPREF9081_RS05570 and HMPREF9081_RS05565. MetaNetX MNXR32743.
- anthranilate + 5-Phospho-alpha-D-ribose 1-diphosphate => Diphosphate + N-(5-Phospho-D-ribosyl)anthranilate in the cytosol. anthranilate phosphoribosyltransferase (EC 2.4.2.18), encoded by HMPREF9081_RS05355. MetaNetX MNXR68365.
- N-(5-Phospho-D-ribosyl)anthranilate <=> 1-(2-Carboxyphenylamino)-1-deoxy-D-ribulose 5-phosphate in the cytosol. phosphoribosylanthranilate isomerase (EC 5.3.1.24), encoded by HMPREF9081_RS05380. MetaNetX MNXR4422.
- 1-(2-Carboxyphenylamino)-1-deoxy-D-ribulose 5-phosphate + proton => C-(3-Indolyl)-glycerol 3-phosphate + Carbon dioxide + Water in the cytosol. indole-3-glycerol-phosphate synthase (EC 4.1.1.48), encoded by HMPREF9081_RS05385. MetaNetX MNXR3091.
- C-(3-Indolyl)-glycerol 3-phosphate + L-serine => Glyceraldehyde 3-phosphate + Water + L-tryptophan in the cytosol. tryptophan synthase (indoleglycerol phosphate) (EC 4.2.1.20), encoded by HMPREF9081_RS05390 and HMPREF9081_RS05395. MetaNetX MNXR7565.
- C-(3-Indolyl)-glycerol 3-phosphate <=> Glyceraldehyde 3-phosphate + Indole in the cytosol. (1S,2R)-1-C-(indol-3-yl)glycerol 3-phosphate (EC 4.2.1.20), encoded by HMPREF9081_RS05395 and HMPREF9081_RS05390. MetaNetX MNXR9546.
- Indole + L-serine => Water + L-tryptophan in the cytosol. tryptophan synthase (indole) (EC 4.2.1.122, 4.2.1.20), encoded by HMPREF9081_RS05395 and HMPREF9081_RS05390.
- chorismate + Ammonium => anthranilate + Water + proton + Pyruvate in the cytosol. anthranilate synthase 2 (EC 4.1.3.27), encoded by HMPREF9081_RS05570 and HMPREF9081_RS05565. MetaNetX MNXR81688.

Genes: HMPREF9081_RS05355, HMPREF9081_RS05570, HMPREF9081_RS05565, HMPREF9081_RS05385, HMPREF9081_RS05380, HMPREF9081_RS05390, HMPREF9081_RS05395